# Actl7a
Organism: Rattus norvegicus (translated from human by orthology)
Evidence: text mining, prediction, high-throughput screens or automatic expansion of pathway diagrams; not curated as such by hand
Identifier: Q641W9
Protein name: Actin-like protein 7A

Text-mined or predicted regulation:
Transcription factors without a cited paper, each regulates transcription of Actl7a: A0A8I5ZMQ8, Tp53 [PAZAR, DoRothEA confidence D]